Protein biosynthesis > mRNA quality control > Exon Junction complex (EJC) > peripheral components > component ACINUS
Selaginella moellendorffii, MapMan bin assignment (PLAZA 5.0)

Identifier: 17.3.1.2.4
Parent bin: Protein biosynthesis > mRNA quality control > Exon Junction complex (EJC) > peripheral components

Genes assigned to this bin (1):
- SMO139G0084
